One subsystem of EMBL GEMs Mycobacterium salmoniphilum D16Q15, a genome-scale metabolic model of Mycobacterium salmoniphilum D16Q15: 6 reactions and 8 genes.
The model file names no subsystems; reactions are grouped by the subsystem or pathway that their identifiers have in BiGG, VMH, KEGG or MetaCyc, so a group may be only a fragment of its pathway.

reaction | equation | compartment | EC | gene rule | PMID
Fatty acid  CoA ligase  hexadecanoate | ATP + CoA + Hexadecanoate (n-C16:0) => AMP + Palmitoyl-CoA (n-C16:0CoA) + Diphosphate | cytosol | 6.2.1.3 | WP_078323283.1 or WP_078324879.1 or WP_078325772.1 or WP_078325864.1 or WP_078326003.1 or WP_078326446.1 or WP_099051439.1 | -
Fatty acid  CoA ligase  hexadecenoate | ATP + CoA + Hexadecenoate (n-C16:1) => AMP + Hexadecenoyl-CoA (n-C16:1CoA) + Diphosphate | cytosol | - | WP_078323283.1 or WP_078324879.1 or WP_078325864.1 or WP_078326003.1 or WP_099051439.1 | -
Fatty acid  CoA ligase  octadecanoate | ATP + CoA + Octadecanoate (n-C18:0) => AMP + Diphosphate + Stearoyl-CoA (n-C18:0CoA) | cytosol | 6.2.1.3 | WP_078324879.1 | -
Fatty acid  CoA ligase  octadecenoate | ATP + CoA + Octadecenoate (n-C18:1) => AMP + Octadecenoyl-CoA (n-C18:1CoA) + Diphosphate | cytosol | - | WP_078323283.1 or WP_078324879.1 or WP_078325864.1 or WP_078326003.1 or WP_078326970.1 or WP_099051439.1 | -
Fatty-acid--CoA ligase | ATP + CoA + Arachidic acid => AMP + Diphosphate + Arachidyl coenzyme A | cytosol | - | WP_078324879.1 | -
Fatty-acid--CoA ligase (octanoate) | ATP + CoA + Octanoate (n-C8:0) => AMP + Octanoyl-CoA (n-C8:0CoA) + Diphosphate | cytosol | 6.2.1.3 | WP_078324879.1 or WP_078325772.1 | -

Subsystem: Fatty acid activation